L-tryptophan biosynthesis in Peptidiphaga gingivicola

Class: Amino-acid biosynthesis. Proteins placed by automatic annotation (unreviewed entries).

Sub-pathway: L-tryptophan from chorismate
Step 2 of 5: anthranilate phosphoribosyltransferase (EC 2.4.2.18). Genes: trpD (A4H34_08905, A0A179B134)
  N-(5-phospho-beta-D-ribosyl)anthranilate + diphosphate = 5-phospho-alpha-D-ribose 1-diphosphate + anthranilate [RHEA:11768]
Step 4 of 5: indole-3-glycerol-phosphate synthase (EC 4.1.1.48). Genes: trpC (A4H34_07585, A0A179B5J1)
  1-(2-carboxyphenylamino)-1-deoxy-D-ribulose 5-phosphate + H(+) = (1S,2R)-1-C-(indol-3-yl)glycerol 3-phosphate + CO2 + H2O [RHEA:23476]
Step 5 of 5: tryptophan synthase (EC 4.2.1.20). Genes: trpB (A4H34_07580, A0A179B6F8), trpA (A4H34_07575, A0A179B7G1)
  (1S,2R)-1-C-(indol-3-yl)glycerol 3-phosphate + L-serine = D-glyceraldehyde 3-phosphate + L-tryptophan + H2O [RHEA:10532]
